Lelliottia_amnigena_S34_bc34_testmultiplegenomes (TheMEMOLab/SalmonMicrobialGenomeAtlas_SMGA): Cholesterol metabolism
Organism: Lelliottia amnigena
4 reactions and 3 genes.

1. Dimethylallyltranstransferase (DMATT), EC 2.5.1.1
   Dimethylallyl diphosphate + Isopentenyl diphosphate -> Geranyl diphosphate + Diphosphate  (cytosol)
   Genes: Lelliottia_amnigena_S34_bc34__testmultiplegenomes.RAST.CDS.5925

2. Geranyltranstransferase (GRTT), EC 2.5.1.10
   Geranyl diphosphate + Isopentenyl diphosphate -> Farnesyl diphosphate + Diphosphate  (cytosol)
   Genes: Lelliottia_amnigena_S34_bc34__testmultiplegenomes.RAST.CDS.5925

3. Farnesyltranstransferase (Trans, Trans, Cis-Geranylgeranyl Diphosphate-Generating) (FT), EC 2.5.1.-
   Farnesyl diphosphate + Isopentenyl diphosphate -> Diphosphate + trans,trans,cis-Geranylgeranyl diphosphate  (cytosol)
   Genes: Lelliottia_amnigena_S34_bc34__testmultiplegenomes.RAST.CDS.5764

4. Octaprenyl pyrophosphate synthase (OCTDPS), EC 2.5.1.90
   Farnesyl diphosphate + 5 Isopentenyl diphosphate -> all-trans-Octaprenyl diphosphate + 5 Diphosphate  (cytosol)
   Genes: Lelliottia_amnigena_S34_bc34__testmultiplegenomes.RAST.CDS.4094

Genes: Lelliottia_amnigena_S34_bc34__testmultiplegenomes.RAST.CDS.5925, Lelliottia_amnigena_S34_bc34__testmultiplegenomes.RAST.CDS.5764, Lelliottia_amnigena_S34_bc34__testmultiplegenomes.RAST.CDS.4094